AGORA2 Agrobacterium fabrum str C58: Fatty acid synthesis (part 2 of 2)
Organism: Agrobacterium fabrum str C58
145 reactions and 25 genes.

72. 10-methyl-3-oxo-dodecanoyl-ACPNADP+ oxidoreductase (3OAR10M12), EC 1.1.1.100
   10-methyl-3-oxo-dodecanoyl-ACP + H+ + NADPH <-> 10-methyl-3-hydroxy-dodecanoyl-ACP + NADP+  (cytosol)
   Genes: fabG or ATU_RS20255 or ATU_RS24535 or ATU_RS16360 or ATU_RS03475 or ATU_RS14045 or fabG
   MetaNetX MNXR27646

73. 10-methyl-3-hydroxy-dodecanoyl-ACP hydro-lyase (3HAD10M12), EC 4.2.1.59
   10-methyl-3-hydroxy-dodecanoyl-ACP -> 10-methyl-trans-dodec-2-enoyl-ACP + H2O  (cytosol)
   MetaNetX MNXR27647

74. 10mtddec2eACP[c][e]:nad[c]P+ oxidoreductase (A-specific) (EAR10M12), EC 1.3.1.10
   10-methyl-trans-dodec-2-enoyl-ACP + H+ + NADPH -> 10-methyl-dodecanoyl-ACP + NADP+  (cytosol)
   Genes: ATU_RS24785 or ATU_RS24805 or ATU_RS25750
   MetaNetX MNXR27648

75. 10-methyl-trans-dodec-2-enoyl-ACPNAD+ oxidoreductase (A-specific) (EAR10M12x), EC 1.3.1.9
   10-methyl-trans-dodec-2-enoyl-ACP + H+ + NADH -> 10-methyl-dodecanoyl-ACP + NAD+  (cytosol)
   Genes: fabI or fabI
   MetaNetX MNXR27710

76. 8-methyl-trans-dec-2-enoyl-ACPNAD+ oxidoreductase (A-specific) (EAR8M10x), EC 1.3.1.9
   8-methyl-trans-dec-2-enoyl-ACP + H+ + NADH -> 8-methyl-decanoyl-ACP + NAD+  (cytosol)
   Genes: fabI or fabI
   MetaNetX MNXR27709

77. 6-methyl-trans-oct-2-enoyl-ACPNAD+ oxidoreductase (A-specific) (EAR6M8x), EC 1.3.1.9
   6-methyl-trans-oct-2-enoyl-ACP + H+ + NADH -> 6-methyl-octanoyl-ACP + NAD+  (cytosol)
   Genes: fabI or fabI
   MetaNetX MNXR27708

78. 4-methyl-trans-hex-2-enoyl-ACPNAD+ oxidoreductase (A-specific) (EAR4M6x), EC 1.3.1.9
   4-methyl-trans-hex-2-enoyl-ACP + H+ + NADH -> 4-methyl-hexanoyl-ACP + NAD+  (cytosol)
   Genes: fabI or fabI
   MetaNetX MNXR27707

79. 4-methyl-pentanoyl-ACPmalonyl-[acyl-carrier-protein] C-acyltransferase (decarboxylating) (3OAS4M5), EC 2.3.1.41
   4-methyl-pentanoyl-ACP + H+ + Malonyl-[acyl-carrier protein] -> 6-methyl-3-oxo-heptanoyl-ACP + acyl carrier protein + CO2  (cytosol)
   Genes: (ATU_RS07840 or fabF) and ATU_RS05820
   MetaNetX MNXR47569

80. 6-methyl-3-oxo-heptanoyl-ACPNADP+ oxidoreductase (3OAR6M7), EC 1.1.1.100
   6-methyl-3-oxo-heptanoyl-ACP + H+ + NADPH <-> 6-methyl-3-hydroxy-heptanoyl-ACP + NADP+  (cytosol)
   Genes: ATU_RS14045 or fabG or ATU_RS03475 or ATU_RS16360 or ATU_RS20255 or fabG or ATU_RS24535
   MetaNetX MNXR27688

81. 3-oxoacyl-[acyl-carrier-protein] synthase (n-C6:0) (3OAS60), EC 2.3.1.41
   Butyryl-ACP (n-C4:0ACP) + H+ + Malonyl-[acyl-carrier protein] -> 3-Oxohexanoyl-[acyl-carrier protein] + acyl carrier protein + CO2  (cytosol)
   Genes: (ATU_RS05820 and (fabF or ATU_RS07840)) or fabB
   MetaNetX MNXR81385

82. 3-oxoacyl-[acyl-carrier-protein] reductase (n-C6:0) (3OAR60), EC 1.1.1.100
   3-Oxohexanoyl-[acyl-carrier protein] + H+ + NADPH <-> (R)-3-Hydroxyhexanoyl-[acyl-carrier protein] + NADP+  (cytosol)
   Genes: fabG or ATU_RS14045 or ATU_RS03475 or ATU_RS16360 or ATU_RS24535 or ATU_RS20255 or fabG
   MetaNetX MNXR68190

83. 6-methyl-heptanoyl-ACPmalonyl-[acyl-carrier-protein] C-acyltransferase (decarboxylating) (3OAS6M7), EC 2.3.1.41
   6-methyl-heptanoyl-ACP + H+ + Malonyl-[acyl-carrier protein] -> 8-methyl-3-oxo-nonanoyl-ACP + acyl carrier protein + CO2  (cytosol)
   Genes: (fabF or ATU_RS07840) and ATU_RS05820
   MetaNetX MNXR47570

84. 8-methyl-3-oxo-nonanoyl-ACPNADP+ oxidoreductase (3OAR8M9), EC 1.1.1.100
   8-methyl-3-oxo-nonanoyl-ACP + H+ + NADPH <-> 8-methyl-3-hydroxy-nonanoyl-ACP + NADP+  (cytosol)
   Genes: fabG or ATU_RS14045 or ATU_RS16360 or ATU_RS03475 or ATU_RS24535 or ATU_RS20255 or fabG
   MetaNetX MNXR27692

85. 3-oxoacyl-[acyl-carrier-protein] synthase (n-C8:0) (3OAS80), EC 2.3.1.41
   H+ + Hexanoyl-ACP (n-C6:0ACP) + Malonyl-[acyl-carrier protein] -> 3-Oxooctanoyl-[acyl-carrier protein] + acyl carrier protein + CO2  (cytosol)
   Genes: ((fabF or ATU_RS07840) and ATU_RS05820) or fabB
   MetaNetX MNXR81386

86. 3-oxoacyl-[acyl-carrier-protein] reductase (n-C8:0) (3OAR80), EC 1.1.1.100
   3-Oxooctanoyl-[acyl-carrier protein] + H+ + NADPH <-> (R)-3-Hydroxyoctanoyl-[acyl-carrier protein] + NADP+  (cytosol)
   Genes: ATU_RS14045 or fabG or ATU_RS03475 or ATU_RS16360 or ATU_RS20255 or fabG or ATU_RS24535
   MetaNetX MNXR68191

87. 8-methyl-nonanoyl-ACPmalonyl-[acyl-carrier-protein] C-acyltransferase (decarboxylating) (3OAS8M9), EC 2.3.1.41
   8-methyl-nonanoyl-ACP + H+ + Malonyl-[acyl-carrier protein] -> 10-methyl-3-oxo-undecanoyl-ACP + acyl carrier protein + CO2  (cytosol)
   Genes: ATU_RS05820 and (fabF or ATU_RS07840)
   MetaNetX MNXR47571

88. 10-methyl-3-oxo-undecanoyl-ACPNADP+ oxidoreductase (3OAR10M11), EC 1.1.1.100
   10-methyl-3-oxo-undecanoyl-ACP + H+ + NADPH <-> 10-methyl-3-hydroxy-undecanoyl-ACP + NADP+  (cytosol)
   Genes: ATU_RS24535 or ATU_RS20255 or fabG or fabG or ATU_RS14045 or ATU_RS16360 or ATU_RS03475
   MetaNetX MNXR27696

89. beta-ketoacyl-ACP synthase (KAS14), EC 2.3.1.41
   Acetyl-ACP + H+ + Malonyl-[acyl-carrier protein] -> acyl carrier protein + Acetoacetyl-ACP + CO2  (cytosol)
   Genes: (ATU_RS05820 and (ATU_RS07840 or fabF)) or fabB
   MetaNetX MNXR83172

90. 3-oxoacyl-[acyl-carrier-protein] reductase (n-C4:0) (3OAR40), EC 1.1.1.100
   Acetoacetyl-ACP + H+ + NADPH <-> (3R)-3-Hydroxyacyl-[acyl-carrier protein] + NADP+  (cytosol)
   Genes: ATU_RS20255 or fabG or ATU_RS24535 or ATU_RS03475 or ATU_RS16360 or ATU_RS14045 or fabG
   MetaNetX MNXR74285

91. enoyl-[acyl-carrier-protein] reductase (NADPH) (n-C10:0) (EAR100y), EC 1.3.1.10
   H+ + NADPH + trans-Dec-2-enoyl-[acyl-carrier protein] -> Decanoyl-ACP (n-C10:0ACP) + NADP+  (cytosol)
   Genes: ATU_RS24785 or ATU_RS24805 or ATU_RS25750
   MetaNetX MNXR68769

92. 10mtundec2eACP[c][e]:nad[c]P+ oxidoreductase (A-specific) (EAR10M11), EC 1.3.1.10
   10-methyl-trans-undec-2-enoyl-ACP + H+ + NADPH -> 10-methyl-undecanoyl-ACP + NADP+  (cytosol)
   Genes: ATU_RS24805 or ATU_RS24785 or ATU_RS25750
   MetaNetX MNXR27698

93. 10-methyl-trans-undec-2-enoyl-ACPNAD+ oxidoreductase (A-specific) (EAR10M11x), EC 1.3.1.9
   10-methyl-trans-undec-2-enoyl-ACP + H+ + NADH -> 10-methyl-undecanoyl-ACP + NAD+  (cytosol)
   Genes: fabI or fabI
   MetaNetX MNXR27722

94. enoyl-[acyl-carrier-protein] reductase (NADH) (n-C12:0) (EAR120x), EC 1.3.1.9
   H+ + NADH + trans-Dodec-2-enoyl-[acyl-carrier protein] -> Dodecanoyl-ACP (n-C12:0ACP) + NAD+  (cytosol)
   Genes: fabI or fabI
   MetaNetX MNXR68770

95. enoyl-[acyl-carrier-protein] reductase (NADPH) (n-C12:0) (EAR120y), EC 1.3.1.10
   H+ + NADPH + trans-Dodec-2-enoyl-[acyl-carrier protein] -> Dodecanoyl-ACP (n-C12:0ACP) + NADP+  (cytosol)
   Genes: ATU_RS24805 or ATU_RS24785 or ATU_RS25750
   MetaNetX MNXR68771

96. 12mttritec2eACP[c][e]:nad[c]P+ oxidoreductase (A-specific) (EAR12M13), EC 1.3.1.10
   12-methyl-trans-tridec-2-enoyl-ACP + H+ + NADPH -> 12-methyl-tridecanoyl-ACP + NADP+  (cytosol)
   Genes: ATU_RS24785 or ATU_RS24805 or ATU_RS25750
   MetaNetX MNXR27702

97. 12-methyl-trans-tridec-2-enoyl-ACPNAD+ oxidoreductase (A-specific) (EAR12M13x), EC 1.3.1.9
   12-methyl-trans-tridec-2-enoyl-ACP + H+ + NADH -> 12-methyl-tridecanoyl-ACP + NAD+  (cytosol)
   Genes: fabI or fabI
   MetaNetX MNXR27723

98. enoyl-[acyl-carrier-protein] reductase (NADH) (n-C14:0) (EAR140x), EC 1.3.1.9
   H+ + NADH + trans-Tetradec-2-enoyl-[acyl-carrier protein] -> Myristoyl-ACP (n-C14:0ACP) + NAD+  (cytosol)
   Genes: fabI or fabI
   MetaNetX MNXR68773

99. enoyl-[acyl-carrier-protein] reductase (NADPH) (n-C14:0) (EAR140y), EC 1.3.1.10
   H+ + NADPH + trans-Tetradec-2-enoyl-[acyl-carrier protein] -> Myristoyl-ACP (n-C14:0ACP) + NADP+  (cytosol)
   Genes: ATU_RS25750 or ATU_RS24785 or ATU_RS24805
   MetaNetX MNXR68774

100. 14mtpentdec2eACP[c][e]:nad[c]P+ oxidoreductase (A-specific) (EAR14M15), EC 1.3.1.10
   14-methyl-trans-pentadec-2-enoyl-ACP + H+ + NADPH -> 14-methyl-pentadecanoyl-ACP + NADP+  (cytosol)
   Genes: ATU_RS24785 or ATU_RS24805 or ATU_RS25750
   MetaNetX MNXR27706

101. 14-methyl-trans-pentadec-2-enoyl-ACPNAD+ oxidoreductase (A-specific) (EAR14M15x), EC 1.3.1.9
   14-methyl-trans-pentadec-2-enoyl-ACP + H+ + NADH -> 14-methyl-pentadecanoyl-ACP + NAD+  (cytosol)
   Genes: fabI or fabI
   MetaNetX MNXR27724

102. enoyl-[acyl-carrier-protein] reductase (NADH) (n-C16:0) (EAR160x), EC 1.3.1.9
   H+ + NADH + trans-Hexadec-2-enoyl-[acyl-carrier protein] -> NAD+ + Palmitoyl-ACP (n-C16:0ACP)  (cytosol)
   Genes: fabI or fabI
   MetaNetX MNXR74372

103. enoyl-[acyl-carrier-protein] reductase (NADPH) (n-C16:0) (EAR160y), EC 1.3.1.10
   H+ + NADPH + trans-Hexadec-2-enoyl-[acyl-carrier protein] -> NADP+ + Palmitoyl-ACP (n-C16:0ACP)  (cytosol)
   Genes: ATU_RS25750 or ATU_RS24785 or ATU_RS24805
   MetaNetX MNXR74373

104. enoyl-[acyl-carrier-protein] reductase (NADH) (n-C18:0) (EAR180x), EC 1.3.1.9
   H+ + NADH + trans-octadec-2-enoyl-[acyl-carrier protein] -> NAD+ + Octadecanoyl-ACP (n-C18:0ACP)  (cytosol)
   Genes: fabI or fabI
   MetaNetX MNXR27738

105. enoyl-[acyl-carrier-protein] reductase (NADPH) (n-C18:0) (EAR180y), EC 1.3.1.10
   H+ + NADPH + trans-octadec-2-enoyl-[acyl-carrier protein] -> NADP+ + Octadecanoyl-ACP (n-C18:0ACP)  (cytosol)
   Genes: ATU_RS25750 or ATU_RS24805 or ATU_RS24785
   MetaNetX MNXR27737

106. enoyl-[acyl-carrier-protein] reductase (NADH) (n-C4:0) (EAR40x), EC 1.3.1.9
   But-2-enoyl-[acyl-carrier protein] + H+ + NADH -> Butyryl-ACP (n-C4:0ACP) + NAD+  (cytosol)
   Genes: fabI or fabI

107. enoyl-[acyl-carrier-protein] reductase (NADPH) (n-C4:0) (EAR40y), EC 1.3.1.10
   But-2-enoyl-[acyl-carrier protein] + H+ + NADPH -> Butyryl-ACP (n-C4:0ACP) + NADP+  (cytosol)
   Genes: ATU_RS25750 or ATU_RS24785 or ATU_RS24805
   MetaNetX MNXR1844

108. 4mtpent2eACP[c][e]:nad[c]P+ oxidoreductase (A-specific) (EAR4M5), EC 1.3.1.10
   4-methyl-trans-pent-2-enoyl-ACP + H+ + NADPH -> 4-methyl-pentanoyl-ACP + NADP+  (cytosol)
   Genes: ATU_RS25750 or ATU_RS24785 or ATU_RS24805
   MetaNetX MNXR27686

109. 4-methyl-trans-pent-2-enoyl-ACPNAD+ oxidoreductase (A-specific) (EAR4M5x), EC 1.3.1.9
   4-methyl-trans-pent-2-enoyl-ACP + H+ + NADH -> 4-methyl-pentanoyl-ACP + NAD+  (cytosol)
   Genes: fabI or fabI
   MetaNetX MNXR27719

110. enoyl-[acyl-carrier-protein] reductase (NADH) (n-C6:0) (EAR60x), EC 1.3.1.9
   H+ + NADH + trans-Hex-2-enoyl-[acyl-carrier protein] -> Hexanoyl-ACP (n-C6:0ACP) + NAD+  (cytosol)
   Genes: fabI or fabI
   MetaNetX MNXR68780

111. enoyl-[acyl-carrier-protein] reductase (NADPH) (n-C6:0) (EAR60y), EC 1.3.1.10
   H+ + NADPH + trans-Hex-2-enoyl-[acyl-carrier protein] -> Hexanoyl-ACP (n-C6:0ACP) + NADP+  (cytosol)
   Genes: ATU_RS25750 or ATU_RS24785 or ATU_RS24805
   MetaNetX MNXR68781

112. 6mthept2eACP[c][e]:nad[c]P+ oxidoreductase (A-specific) (EAR6M7), EC 1.3.1.10
   6-methyl-trans-hept-2-enoyl-ACP + H+ + NADPH -> 6-methyl-heptanoyl-ACP + NADP+  (cytosol)
   Genes: ATU_RS25750 or ATU_RS24805 or ATU_RS24785
   MetaNetX MNXR27690

113. 6-methyl-trans-hept-2-enoyl-ACPNAD+ oxidoreductase (A-specific) (EAR6M7x), EC 1.3.1.9
   6-methyl-trans-hept-2-enoyl-ACP + H+ + NADH -> 6-methyl-heptanoyl-ACP + NAD+  (cytosol)
   Genes: fabI or fabI
   MetaNetX MNXR27720

114. enoyl-[acyl-carrier-protein] reductase (NADH) (n-C8:0) (EAR80x), EC 1.3.1.9
   H+ + NADH + trans-Oct-2-enoyl-[acyl-carrier protein] -> NAD+ + Octanoyl-ACP (n-C8:0ACP)  (cytosol)
   Genes: fabI or fabI
   MetaNetX MNXR68782

115. enoyl-[acyl-carrier-protein] reductase (NADPH) (n-C8:0) (EAR80y), EC 1.3.1.10
   H+ + NADPH + trans-Oct-2-enoyl-[acyl-carrier protein] -> NADP+ + Octanoyl-ACP (n-C8:0ACP)  (cytosol)
   Genes: ATU_RS25750 or ATU_RS24785 or ATU_RS24805
   MetaNetX MNXR68783

116. 8mtnon2eACP[c][e]:nad[c]P+ oxidoreductase (A-specific) (EAR8M9), EC 1.3.1.10
   8-methyl-trans-non-2-enoyl-ACP + H+ + NADPH -> 8-methyl-nonanoyl-ACP + NADP+  (cytosol)
   Genes: ATU_RS25750 or ATU_RS24805 or ATU_RS24785
   MetaNetX MNXR27694

117. 8-methyl-trans-non-2-enoyl-ACPNAD+ oxidoreductase (A-specific) (EAR8M9x), EC 1.3.1.9
   8-methyl-trans-non-2-enoyl-ACP + H+ + NADH -> 8-methyl-nonanoyl-ACP + NAD+  (cytosol)
   Genes: fabI or fabI
   MetaNetX MNXR27721

118. 3-hydroxyacyl-CoA dehydratase (3-hydroxyisobutyryl-CoA) (ECOAH12), EC 4.2.1.17
   2-Methylprop-2-enoyl-CoA + H2O -> (S)-3-Hydroxyisobutyryl-CoA  (cytosol)
   Genes: ATU_RS01545 or (ATU_RS25535 or ATU_RS03610 or ATU_RS06995)
   MetaNetX MNXR32870

119. 2-Methylprop-2-enoyl-CoA (2-Methylbut-2-enoyl-CoA) (ECOAH9), EC 4.2.1.17
   2-methylcrotonoyl-CoA(4-) + H2O <-> (2S,3S)-3-hydroxy-2-methylbutanoyl-CoA(4-)  (cytosol)
   Genes: (ATU_RS03610 or ATU_RS06995 or ATU_RS25535) or ATU_RS02475
   MetaNetX MNXR1873

120. 3-hydroxyacyl-CoA dehydrogenase (2-Methylacetoacetyl-CoA) (HACD9), EC 1.1.1.35
   (2S,3S)-3-hydroxy-2-methylbutanoyl-CoA(4-) + NAD+ <-> 2-methylacetoacetyl-CoA(4-) + H+ + NADH  (cytosol)
   Genes: (ATU_RS25535 or ATU_RS02475) and ATU_RS02475
   MetaNetX MNXR2909

121. Fatty-Acid- Coenzyme A Ligase (Tetradecanoate) (FACOAL140i), EC 6.2.1.3
   ATP + CoA + tetradecanoate (n-C14:0) -> AMP + Diphosphate + Tetradecanoyl-CoA (n-C14:0CoA)  (cytosol)
   Genes: ATU_RS01950 or ATU_RS17040 or ATU_RS22645 or ATU_RS06990 or ATU_RS17080 or ATU_RS08200

122. C160 Fatty Acid Activation (FACOAL160i), EC 6.2.1.3
   ATP + CoA + Hexadecanoate (n-C16:0) -> AMP + Palmitoyl-CoA (n-C16:0CoA) + Diphosphate  (cytosol)
   Genes: ATU_RS17040 or ATU_RS22645 or ATU_RS06990 or ATU_RS17080 or ATU_RS01950 or ATU_RS08200

123. Fatty-Acid- Coenzyme A Ligase (Hexadecenoate) (FACOAL161)
   ATP + CoA + Hexadecenoate (n-C16:1) <-> AMP + Hexadecenoyl-CoA (n-C16:1CoA) + Diphosphate  (cytosol)
   Genes: ATU_RS01950 or ATU_RS22645 or ATU_RS17080 or ATU_RS06990 or ATU_RS17040 or ATU_RS08200
   MetaNetX MNXR99156

124. C180 Fatty Acid Activation (FACOAL180i), EC 6.2.1.3
   ATP + CoA + octadecanoate (n-C18:0) -> AMP + Diphosphate + Stearoyl-CoA (n-C18:0CoA)  (cytosol)
   Genes: ATU_RS01950 or ATU_RS17040 or ATU_RS17080 or ATU_RS22645 or ATU_RS06990 or ATU_RS08200

125. C181 Fatty Acid Activation (FACOAL181i), EC 6.2.1.3
   ATP + CoA + octadecenoate (n-C18:1) -> AMP + Octadecenoyl-CoA (n-C18:1CoA) + Diphosphate  (cytosol)
   Genes: ATU_RS01950 or ATU_RS17040 or ATU_RS22645 or ATU_RS06990 or ATU_RS17080 or ATU_RS08200

126. fatty-acid--CoA ligase (ANTEISO15) (FACOALAI15), EC 6.2.1.3
   ATP + CoA + Fatty acid (Anteiso-C15:0) <-> fa4coa,Anteiso-C15:0 CoA Anteisopentadecanoyl-CoA + AMP + Diphosphate  (cytosol)
   Genes: ATU_RS17080 or ATU_RS22645 or ATU_RS06990 or ATU_RS17040 or ATU_RS01950 or ATU_RS08200
   MetaNetX MNXR27602

127. fatty-acid--CoA ligase (ANTEISO17) (FACOALAI17), EC 6.2.1.3
   ATP + CoA + Fatty acid (Anteiso-C17:0) <-> fa12coa,Anteiso-C17:0 CoA Anteisoheptadecanoyl-CoA + AMP + Diphosphate  (cytosol)
   Genes: ATU_RS01950 or ATU_RS22645 or ATU_RS06990 or ATU_RS17080 or ATU_RS17040 or ATU_RS08200
   MetaNetX MNXR27605

128. fatty-acid--CoA ligase (ISO14) (FACOALI14), EC 6.2.1.3
   ATP + CoA + Fatty acid (Iso-C14:0) <-> AMP + fa1coa,Iso-C14:0 CoA Isotetradecanoyl-CoA + Diphosphate  (cytosol)
   Genes: ATU_RS17040 or ATU_RS17080 or ATU_RS22645 or ATU_RS06990 or ATU_RS01950 or ATU_RS08200
   MetaNetX MNXR27601

129. fatty-acid--CoA ligase (ISO15) (FACOALI15), EC 6.2.1.3
   ATP + CoA + Fatty acid (Iso-C15:0) <-> AMP + fa3coa,Iso-C15:0 CoA Isopentadecanoyl-CoA + Diphosphate  (cytosol)
   Genes: ATU_RS01950 or ATU_RS17040 or ATU_RS06990 or ATU_RS22645 or ATU_RS17080 or ATU_RS08200
   MetaNetX MNXR27603

130. fatty-acid--CoA ligase (ISO16) (FACOALI16), EC 6.2.1.3
   ATP + CoA + Fatty acid (iso-C16:0) <-> AMP + fa6coa,Iso-C16:0 CoA Isohexadecanoyl-CoA + Diphosphate  (cytosol)
   Genes: ATU_RS08200 or ATU_RS01950 or ATU_RS17040 or ATU_RS22645 or ATU_RS17080 or ATU_RS06990
   MetaNetX MNXR27604

131. fatty-acid--CoA ligase (ISO17) (FACOALI17), EC 6.2.1.3
   ATP + CoA + Fatty acid (Iso-C17:0) <-> AMP + fa11coa, Iso-C17:0 CoA Isoheptadecanoyl-CoA + Diphosphate  (cytosol)
   Genes: ATU_RS17040 or ATU_RS17080 or ATU_RS22645 or ATU_RS06990 or ATU_RS01950 or ATU_RS08200
   MetaNetX MNXR27606

132. 3-hydroxyacyl-CoA dehydrogenase (acetoacetyl-CoA) (HACD1), EC 1.1.1.35
   Acetoacetyl-CoA + H+ + NADH <-> (S)-3-hydroxybutanoyl-CoA(4-) + NAD+  (cytosol)
   Genes: (ATU_RS25535 or ATU_RS02475) and ATU_RS02475
   MetaNetX MNXR2899

133. 3-hydroxyacyl-CoA dehydratase (3-hydroxybutanoyl-CoA) (ECOAH1), EC 4.2.1.17
   (S)-3-hydroxybutanoyl-CoA(4-) <-> crotonoyl-CoA(4-) + H2O  (cytosol)
   Genes: ATU_RS03610 or ATU_RS06995 or ATU_RS25535
   MetaNetX MNXR1863

134. 3-hydroxyacyl-CoA dehydrogenase (3-oxohexanoyl-CoA) (HACD2), EC 1.1.1.35
   3-Oxohexanoyl-CoA + H+ + NADH <-> (S)-3-Hydroxyhexanoyl-CoA + NAD+  (cytosol)
   Genes: (ATU_RS02475 or ATU_RS25535) and ATU_RS02475
   MetaNetX MNXR2901

135. 3-hydroxyacyl-CoA dehydrogenase (3-oxooctanoyl-CoA) (HACD3), EC 1.1.1.35
   3-Oxooctanoyl-CoA + H+ + NADH <-> (S)-3-Hydroxyoctanoyl-CoA + NAD+  (cytosol)
   Genes: (ATU_RS25535 or ATU_RS02475) and ATU_RS02475
   MetaNetX MNXR2902

136. 3-hydroxyacyl-CoA dehydratase (3-hydroxyoctanoyl-CoA) (ECOAH3), EC 4.2.1.17
   (S)-3-Hydroxyoctanoyl-CoA <-> H2O + trans-Oct-2-enoyl-CoA  (cytosol)
   Genes: ATU_RS06995 or ATU_RS03610 or ATU_RS25535
   MetaNetX MNXR1867

137. 3-hydroxyacyl-CoA dehydrogenase (3-oxodecanoyl-CoA) (HACD4), EC 1.1.1.35
   3-Oxodecanoyl-CoA + H+ + NADH <-> (S)-3-Hydroxydecanoyl-CoA + NAD+  (cytosol)
   Genes: ATU_RS02475 and (ATU_RS02475 or ATU_RS25535)
   MetaNetX MNXR2903

138. 3-hydroxyacyl-CoA dehydratase (3-hydroxydecanoyl-CoA) (ECOAH4), EC 4.2.1.17
   (S)-3-Hydroxydecanoyl-CoA <-> trans-Dec-2-enoyl-CoA + H2O  (cytosol)
   Genes: ATU_RS03610 or ATU_RS06995 or ATU_RS25535
   MetaNetX MNXR1868

139. 3-hydroxyacyl-CoA dehydrogenase (3-oxododecanoyl-CoA) (HACD5), EC 1.1.1.35
   3-Oxododecanoyl-CoA + H+ + NADH <-> (S)-3-Hydroxydodecanoyl-CoA + NAD+  (cytosol)
   Genes: (ATU_RS02475 or ATU_RS25535) and ATU_RS02475
   MetaNetX MNXR2904

140. 3-hydroxyacyl-CoA dehydratase (3-hydroxydodecanoyl-CoA) (ECOAH5), EC 4.2.1.17
   (S)-3-Hydroxydodecanoyl-CoA <-> trans-Dodec-2-enoyl-CoA + H2O  (cytosol)
   Genes: ATU_RS03610 or ATU_RS06995 or ATU_RS25535
   MetaNetX MNXR1869

141. 3-hydroxyacyl-CoA dehydrogenase (3-oxotetradecanoyl-CoA) (HACD6), EC 1.1.1.35
   3-Oxotetradecanoyl-CoA + H+ + NADH <-> (S)-3-Hydroxytetradecanoyl-CoA + NAD+  (cytosol)
   Genes: (ATU_RS25535 or ATU_RS02475) and ATU_RS02475
   MetaNetX MNXR2905

142. 3-hydroxyacyl-CoA dehydratase (3-hydroxytetradecanoyl-CoA) (ECOAH6), EC 4.2.1.17
   (S)-3-Hydroxytetradecanoyl-CoA <-> H2O + trans-Tetradec-2-enoyl-CoA  (cytosol)
   Genes: ATU_RS06995 or ATU_RS03610 or ATU_RS25535
   MetaNetX MNXR1870

143. 3-hydroxyacyl-CoA dehydrogenase (3-oxohexadecanoyl-CoA) (HACD7), EC 1.1.1.35
   3-oxopalmitoyl-CoA(4-) + H+ + NADH <-> (S)-3-Hydroxyhexadecanoyl-CoA + NAD+  (cytosol)
   Genes: (ATU_RS25535 or ATU_RS02475) and ATU_RS02475
   MetaNetX MNXR2906

144. 3-hydroxyacyl-CoA dehydratase (3-hydroxyhexadecanoyl-CoA) (ECOAH7), EC 4.2.1.17
   (S)-3-Hydroxyhexadecanoyl-CoA <-> H2O + trans-Hexadec-2-enoyl-CoA  (cytosol)
   Genes: ATU_RS03610 or ATU_RS06995 or ATU_RS25535
   MetaNetX MNXR1871

145. 3-hydroxyadipyl-CoA dehydrogenase (NADH) (HADPCOADH3), EC 1.1.1.35
   (3S)-3-Hydroxyadipyl-CoA + NAD+ -> H+ + NADH + 3-Oxoadipyl-CoA  (cytosol)
   Genes: ATU_RS02475 and (ATU_RS25535 or ATU_RS02475)
   MetaNetX MNXR60328